Guanine degradation in Leiothrix lutea

Class: Purine metabolism. Proteins placed by automatic annotation (unreviewed entries).

Sub-pathway: xanthine from guanine
Step 1 of 1: guanine deaminase (EC 3.5.4.3). Genes: Gda (LEILUT_R08314, A0A7L1ZQI8)
  guanine + H2O + H(+) = xanthine + NH4(+) [RHEA:14665]
